EMBL GEMs Thermoanaerobacter uzonensis DSM 18761, a genome-scale metabolic model of Thermoanaerobacter uzonensis DSM 18761: subsystems with one or two reactions
The model file names no subsystems; reactions are grouped by the subsystem or pathway that their identifiers have in BiGG, VMH, KEGG or MetaCyc, so a group may be only a fragment of its pathway.

Benzoate degradation
- CoA + 3-Oxoadipyl-CoA → Acetyl-CoA + Succinyl-CoA in the cytosol. 3-oxoadipyl-CoA thiolase (EC 2.3.1.174), encoded by WP_072967213.1.

Urea cycle and metabolism of amino groups
- 4-Aminobutanal + H2O + NADP+ → 4-Aminobutanoate + 2 H+ + NADPH in the cytosol. 4-Aminobutyraldehyde:NAD+ oxidoreductase (EC 1.2.1.3), no gene assigned.

Tyrosine metabolism
- H2O + NAD+ + 2-Hydroxy-5-carboxymethylmuconate-Semialdehyde → 2 H+ + NADH + 5-Carboxymethyl-2-hydroxymuconate in the cytosol. 4 carboxy 2 hydroxymuconate 6 semialdehyde dehydrogenase (EC 1.2.1.60), no gene assigned.
- 2-Hydroxyhepta-2-4-dienedioate ⇌ 2-Oxohept-3-ene-1,7-dioate in the cytosol. 2-hydroxyhepta-2,4-diene-1,7-dioate isomerase, encoded by WP_072966583.1.

Lipids
- Acetyl-CoA + Decanoyl CoA ⇌ 3-Oxododecanoyl-CoA + CoA in the cytosol. Acetyl CoA C acyltransferase  decanoyl CoA (EC 2.3.1.16), no gene assigned.
- NAD+ + Decanoyl CoA ⇌ Trans-Dec-2-enoyl-CoA + H+ + NADH in the cytosol. Acyl CoA dehydrogenase  decanoyl CoA (EC 1.1.1, 1.3.99.3), encoded by WP_072967205.1.

Alternate Carbon, Butanediol Metabolism
- CoA + NAD+ + R Acetoin → Acetaldehyde + Acetyl-CoA + H+ + NADH in the cytosol. Acetoin dehydrogenase, encoded by WP_072968403.1 and WP_072968900.1 and WP_072968901.1 and WP_072968977.1.

Nucleotides
- DAMP + DATP ⇌ 2 DADP in the cytosol. Adenylate kinase (d form), encoded by WP_072969563.1.

Murein Recycling
- Two linked disacharide tetrapeptide murein units (uncrosslinked, middle of chain) → 2 N-Acetyl-D-glucosamine(anhydrous)N-Acetylmuramyl-tetrapeptide in the periplasm. Murein lytic transglycosylase (murein4p4p) (periplasm), encoded by WP_072969153.1 or WP_072969159.1.
- N-Acetyl-D-glucosamine(anhydrous)N-Acetylmuramyl-tetrapeptide + H2O → L-alanine-D-glutamate-meso-2,6-diaminoheptanedioate-D-alanine + N-Acetyl-D-glucosamine(anhydrous)N-Acetylmuramic acid in the periplasm. N-Acetyl-D-glucosamine(anhydrous)N-Acetylmuramyl-tetrapeptide amidase (periplasm), encoded by WP_072967328.1 or WP_072968195.1.

Thiamine metabolism
- 5-amino-1-(5-phospho-D-ribosyl)imidazole + 2 H+ → 4-Amino-5-hydroxymethyl-2-methylpyrimidine + Glycolaldehyde + Phosphate in the cytosol. 4 amino 5 hydroxymethyl 2 methylpyrimidine synthetase, no gene assigned.

Glycerolipid metabolism
- D-Glyceraldehyde + H+ + NADPH → Glycerol + NADP+ in the cytosol. Alcohol dehydrogenase  glycerol  NADP (EC 1.1.1.72), encoded by WP_072968934.1.
- ATP + Dihydroxyacetone → ADP + Dihydroxyacetone phosphate + H+ in the cytosol. Dihydroxyacetone kinase (EC 2.7.1.29), encoded by WP_072968010.1 or WP_072968896.1.

Phenylalanine, tyrosine and tryptophan biosynthesis
- Chorismate + Ammonium → Anthranilate + H+ + H2O + Pyruvate in the cytosol. Anthranilate synthase 2 (EC 4.1.3.27), encoded by WP_072968523.1 and WP_072968525.1.

Aromatic Compound degradation
- ATP + CoA + 4 H+ + Benzoate → AMP + Diphosphate + Benzoyl-CoA in the cytosol. Benzoate CoA ligase (EC 6.2.1.25), no gene assigned.
- CoA + 4 H+ + O-Succinylbenzoyl-CoA ⇌ Succinyl-CoA + Benzoyl-CoA in the cytosol. Benzoylsuccinyl-CoA thiolase, no gene assigned.

Glycine, serine and threonine metabolism
- Betaine aldehyde + H2O + NAD+ → Glycine betaine + 2 H+ + NADH in the cytosol. Betaine-aldehyde dehydrogenase (EC 1.2.1.8), no gene assigned.
- Glycine + H+ + Lipoylprotein → CO2 + S Aminomethyldihydrolipoylprotein in the cytosol. Glycine-cleavage complex (EC 1.4.4.2), encoded by WP_072966651.1 and WP_072966653.1 and WP_072966655.1 and WP_072968403.1.

Starch and sucrose metabolism
- H2O + Cellobiose → 2 D-Glucose in the cytosol. Beta-glucosidase (EC 3.2.1.74), encoded by WP_072966532.1.
- Maltose + Phosphate → D-Glucose + Beta D Glucose 1 phosphate in the cytosol. Maltose phosphorylase (EC 2.4.1.8), encoded by WP_072969221.1.

Coenzymes and prosthetic groups
- Dethiobiotin + 2 Sulfur → Biotin + H+ + Hydrogen sulfide in the cytosol. Biotin synthase (EC 2.8.1.6), no gene assigned.

Nitrogen metabolism
- ATP + CO2 + Ammonium ⇌ ADP + Carbamoyl phosphate + 2 H+ in the cytosol. Carbamate kinase (EC 2.7.2.2), encoded by WP_072967183.1.

Other Amino Acid Metabolism
- Choline + NAD+ → Betaine aldehyde + H+ + NADH in the cytosol. Choline dehydrogenase (EC 1.1.1.1), encoded by WP_072968697.1.

cyanophycin metabolism
- 2 H2O + Cyanophycin (multi-Larginyl-poli [L--aspartic acid]) polimer (n+2) → L-Arginine + L-Aspartate + Cyanophycin (multi-Larginyl-poli [L--aspartic acid]) polimer (n) in the cytosol. Cyanophycinase, encoded by WP_072969002.1.
- L-Arginine + L-Aspartate + 2 ATP + Cyanophycin (multi-Larginyl-poli [L--aspartic acid]) polimer (n) → 2 ADP + 2 H+ + 2 Phosphate + Cyanophycin (multi-Larginyl-poli [L--aspartic acid]) polimer (n+2) in the cytosol. Cyanophycin sinthetase, encoded by WP_072969001.1.

Secondary transporters
- 2-Dehydro-3-deoxy-D-gluconate [extracellular space] + H+ [extracellular space] ⇌ 2-Dehydro-3-deoxy-D-gluconate [cytosol] + H+ [cytosol]. 2-dehydro-3-deoxy-D-gluconate transport via proton symport, reversible, encoded by WP_072969473.1.
- H+ [extracellular space] + D-Sorbitol [extracellular space] → H+ [cytosol] + D-Sorbitol [cytosol]. D sorbitol transport in via proton symport, no gene assigned.

Phenylacetyl-CoA pathway
- CoA + 2 H2O + 1,2-Dihydroxy-1,2-dihydrophenylacetyl-CoA → (3S)-3-Hydroxyadipyl-CoA + Acetyl-CoA + H+ + H2 in the cytosol. 1,2-Dihydroxy-1,2-dihydrophenylacetyl-CoA Hydratase/Isomerase/Ketothiolase complex, no gene assigned.

Riboflavin metabolism
- GTP + 3 H2O → Formate + 2 H+ + Diphosphate + 2 5 Diamino 6 hydroxy 4 5 phosphoribosylamino pyrimidine in the cytosol. GTP cyclohydrolase II, encoded by WP_072969031.1.
- H+ + H2O + 2 5 Diamino 6 hydroxy 4 5 phosphoribosylamino pyrimidine → 5-Amino-6-(5'-phosphoribosylamino)uracil + Ammonium in the cytosol. Diaminohydroxyphosphoribosylaminopyrimidine deaminase, encoded by WP_072969029.1.

Fatty Acid Metabolism
- ATP + 9 CoA + 7 FAD + 8 H2O + 8 NAD+ + Octadecenoate (n-C18:1) → 9 Acetyl-CoA + AMP + 7 FADH2 + 8 H+ + 8 NADH + Diphosphate in the cytosol. FAO10, no gene assigned.
- 3 H+ + Malonyl-CoA + 2 NADPH + Octadecanoate (n-C18:0) → CO2 + CoA + H2O + 2 NADP+ + Arachidic acid in the cytosol. FAS200, no gene assigned.

Fatty acid synthesis
- 3 H+ + Malonyl-[acyl-carrier protein] + 2 NADPH + Octadecanoyl-ACP (n-C18:0ACP) → Acyl carrier protein + CO2 + H2O + 2 NADP+ + Eicosanoyl-ACP (n-C20:0) in the cytosol. Fatty acid biosynthesis (n-C20:0), no gene assigned.

Phosphate and sulfur
- Methanesulfonate + O2 + Flavin mononucleotide reduced → Formaldehyde + FMN + H+ + H2O + Sulfite in the cytosol. FmnRD dependent monooxygenase  methanesulfonate, no gene assigned.

Membrane bioenergetics
- FMN + H+ + NADPH → NADP+ + Flavin mononucleotide reduced in the cytosol. FMN reductase  NADPH dependent, encoded by WP_072968234.1.

Galactose metabolism
- Alpha-D-Galactose 1-phosphate + H+ + UTP ⇌ Diphosphate + UDPgalactose in the cytosol. Galactose 1 phosphate uridylyltransferase (EC 2.7.7.64), encoded by WP_072966605.1 or WP_072967900.1.
- H2O + Raffinose → D-Galactose + Sucrose in the cytosol. Raffinose galactohydrolase (EC 3.2.1.22), encoded by WP_072969317.1.

One carbon pool by folate
- 5,6,7,8-Tetrahydrofolate + S Aminomethyldihydrolipoylprotein → 5,10-Methylenetetrahydrofolate + Ammonium + Dihydrolipolprotein in the cytosol. Glycine cleavage complex (EC 2.1.2.10), encoded by WP_072966657.1.

Glucan Metabolism
- 3 H2O + Beta-1,3/1,4-glucan (Barley, n=4, Glc beta1->3,4 Glc) → 4 D-Glucose in the cytosol. Glucan hydrolysis by beta-1,4- and beta-1,3 glucosidase, encoded by WP_072966532.1.
- 5 H2O + Beta-1,3/1,4-glucan (Barley, n=6, Glc beta1->3,4 Glc) → 6 D-Glucose in the cytosol. Glucan hydrolysis by beta-1,4- and beta-1,3 glucosidase, encoded by WP_072966532.1.

Putative Transporters
- 4-Aminobutanoate [cytosol] + L-Glutamate [extracellular space] ⇌ L-Glutamate [cytosol] + 4-Aminobutanoate [extracellular space]. 4-aminobutyrate/glutamate antiport, encoded by WP_084726973.1.

Glyoxylate Metabolism
- ATP + (R)-Glycerate → 3-Phospho-D-glycerate + ADP + H+ in the cytosol. Glycerate kinase (EC 2.7.1.31), encoded by WP_072968489.1.

Glycogen Metabolism
- 1124 H2O + Glycogen (n=1500 repeat units) (glc alpha 1,4/6 glc) → 750 D-Glucose + 375 Maltose in the extracellular space. Glycogen hydrolysis by samylases, encoded by WP_072969415.1.

Nitrite metabolism
- 2 H+ + NADH + Hydroxylamine → H2O + NAD+ + Ammonium in the cytosol. Hydroxylamine reductase (EC 1.7.99.1), encoded by WP_072968143.1.
- Nitrate + Reduced thioredoxin → H2O + Nitrite + Oxidized thioredoxin in the cytosol. NTRARz, no gene assigned.

Laminarine Metabolism
- H2O + Laminaribiose → 2 D-Glucose in the cytosol. Laminaribiase, encoded by WP_072966532.1.

Vitamins and Cofactor Biosynthesis
- 2-C-methyl-D-erythritol 2,4-cyclodiphosphate + H+ + Ferredoxin (reduced form 4:2) → 1-hydroxy-2-methyl-2-(E)-butenyl 4-diphosphate + H2O + Ferredoxin (oxidized form 4:2) in the cytosol. 2C-methyl-D-erythritol 2,4 cyclodiphosphate dehydratase, encoded by WP_072967600.1.
- D-4'-Phosphopantothenate + CTP + L-Cysteine → N-((R)-4-Phosphopantothenoyl)-L-cysteine + CDP + H+ + Phosphate in the cytosol. Phosphopantothenate-cysteine ligase (EC 6.3.2.5), encoded by WP_072967456.1.

Sulfur metabolism
- 3 H2O + 3 NADP+ + Methanethiol ⇌ 4 H+ + Methanesulfonate + 3 NADPH in the cytosol. Metanesulfonate reductase  NADPH2 (EC 1.8.2.2), no gene assigned.

NAD Metabolism
- ATP + Deamino-NAD+ + L-Glutamine + H2O → AMP + L-Glutamate + H+ + NAD+ + Diphosphate in the cytosol. Nicotinate-mononucleotide adenylyltransferase (EC 6.3.5.1), encoded by WP_072967390.1.
- Phosphate + N Ribosylnicotinamide C11H15N2O5 ⇌ H+ + Nicotinamide + Alpha-D-Ribose 1-phosphate in the cytosol. Purine nucleoside phosphorylase (EC 2.4.2.1), encoded by WP_072968338.1.

Nicotinate and nicotinamide metabolism
- H+ + Nicotinate + 5-Phospho-alpha-D-ribose 1-diphosphate → Nicotinate D-ribonucleotide + Diphosphate in the cytosol. NAPRTase (EC 2.4.2.11), encoded by WP_072969154.1.

Purine metabolism
- ATP + IDP → ADP + ITP in the cytosol. Nucleoside diphosphate kinase  ATPIDP (EC 2.7.4.6), encoded by WP_072969271.1.

Biomass and maintenance functions
- ATP + H2O → ADP + H+ + Phosphate in the cytosol. Nucleoside-triphosphatase (ATP) (EC 3.6.4.9), encoded by WP_072967471.1 or WP_072968966.1 or WP_072969117.1.
- ATP + H2O → ADP + H+ + Phosphate in the cytosol. ATP maintenance requirement (EC 3.6.1.15, 3.6.1.3, 3.6.1.5), spontaneous (no gene).

Nitrate Reduction Pathway
- 5 H+ + Nitrite + 2 Ferredoxin (reduced form 4:2) → H2O + 2 Ferredoxin (oxidized form 4:2) + Hydroxylamine in the cytosol. Nitrite Reductase (hydroxylamine forming), no gene assigned.

TCA cycle
- ATP + Bicarbonate + Pyruvate → ADP + H+ + Oxaloacetate + Phosphate in the cytosol. Pyruvate carboxylase (EC 6.4.1.1), no gene assigned.
- NAD+ + Dihydrolipoamide → H+ + NADH + Lipoamide in the cytosol. Pyruvate dehydrogenase (dihydrolipoamide dehydrogenase) reversible (EC 1.8.1.4), encoded by WP_072968403.1.

Gluconeogenesis
- H+ + Pyruvate + Lipoamide → CO2 + S-Acetyldihydrolipoamide in the cytosol. Pyruvate dehydrogenase (lipoamide) (EC 1.2.4.1), encoded by WP_072968403.1 or WP_072968900.1.
- CoA + S-Acetyldihydrolipoamide ⇌ Acetyl-CoA + Dihydrolipoamide in the cytosol. Pyruvate dehydrogenase (dihydrolipoamide) reversible (EC 2.3.1.12), no gene assigned.

Carbohydrates and related molecules
- Beta D glucose 6 phosphate ⇌ Beta D Glucose 1 phosphate in the cytosol. B phosphoglucomutase (EC 5.4.2.6), encoded by WP_072969226.1.

Phenylalanine metabolism
- H2 + O2 + Phenylacetyl-CoA → 1,2-Dihydroxy-1,2-dihydrophenylacetyl-CoA in the cytosol. Phenylacetyl-CoA oxygenase/reductase, no gene assigned.

Propanoate metabolism
- ATP + Bicarbonate + Propanoyl-CoA → ADP + H+ + (S)-Methylmalonyl-CoA + Phosphate in the cytosol. Propionyl-CoA carboxylase (EC 6.4.1.3), encoded by WP_072969108.1 and WP_072969110.1.

ATP-driven transport
- ATP [cytosol] + H2O [cytosol] + Raffinose [extracellular space] → ADP [cytosol] + H+ [cytosol] + Phosphate [cytosol] + Raffinose [cytosol]. Raffinose transport via ABC system (import), no gene assigned.

Raffinose Metabolism
- H2O + Raffinose → D-Fructose + Melibiose in the cytosol. Raffinose hydrolyzing enzyme (EC 3.2.1.26), encoded by WP_072969300.1.

Alternate Carbon source
- H2O + Raffinose → D-Fructose + Melibiose in the periplasm. Raffinose hydrolase (EC 3.2.1.26), encoded by WP_072969300.1.

Glycogen and sucrose metabolism
- D-Fructose 6-phosphate + UDPglucose → H+ + Sucrose 6-phosphate + UDP in the cytosol. Sucrose phosphate synthase (EC 2.4.1.14), no gene assigned.

Alanine, aspartate and glutamate metabolism
- Pyruvate + L-Serine ⇌ L-Alanine + Hydroxypyruvate in the cytosol. Serine-pyruvate aminotransferase (EC 2.6.1.51), encoded by WP_072968577.1.

Oxidoreduction of electron transfer metabolites
- H+ + NADPH + Succinyl-CoA ⇌ CoA + NADP+ + Succinic semialdehyde in the cytosol. Succinyl-coA reductase (NADPH) (EC 1.2.1.76), no gene assigned.

Cofactor and Prosthetic Group Metabolism
- Hydrogen peroxide + Reduced thioredoxin → 2 H2O + Oxidized thioredoxin in the cytosol. Hydrogen peroxide reductase (thioredoxin) (EC 1.11.1.16), encoded by WP_072967870.1 and WP_072968568.1.

Nucleotide interconversion
- DUMP + Reduced FMN + 5,10-Methylenetetrahydrofolate → DTMP + FMN + 5,6,7,8-Tetrahydrofolate in the cytosol. TMDSf (EC 2.1.1.45), no gene assigned.

Tryptophan metabolism
- 2-Oxoglutarate + L-Tryptophan ⇌ L-Glutamate + Indolepyruvate in the cytosol. Tryptophan transaminase (EC 2.6.1.27), encoded by WP_072966550.1 or WP_072969208.1 or WP_072969308.1.

Aminosugar metabolism
- H2O + UDP-N-acetyl-D-glucosamine → N-Acetyl-D-mannosamine + H+ + UDP in the cytosol. UDP-N-acetyl-D-glucosamine 2-epimerase (Hydrolysis) (EC 5.1.3.7), encoded by WP_072966431.1 or WP_072967134.1.